Organism: Calditerrivibrio nitroreducens DSM 19672, genome GCF_000183405.1 (Deferribacterota); 2 of 4 orthologous groups of one pathway present.

- SerA, Phosphoglycerate dehydrogenase (COG0111; EC 1.1.1.95): CALNI_RS05660 (WP_013451252.1, 540 aa)
- GlyA, Glycine/serine hydroxymethyltransferase (COG0112; EC 2.1.2.1): CALNI_RS02960 (WP_013450717.1, 418 aa)
Not found in this genome: SerC (COG1932), SerB (COG0560)

Pathway or system: Serine biosynthesis.
